Organism: Streptomyces chromofuscus. Proteins placed by automatic annotation (unreviewed entries).

Sub-pathway: L-tryptophan from chorismate
Step 1 of 5: anthranilate synthase (EC 4.1.3.27). Genes: trpE (IPT68_09555, A0A7M2TD10)
  chorismate + L-glutamine = anthranilate + pyruvate + L-glutamate + H(+) [RHEA:21732]
Step 2 of 5: anthranilate phosphoribosyltransferase (EC 2.4.2.18). Genes: trpD (IPT68_10090, A0A7M2TE66)
  N-(5-phospho-beta-D-ribosyl)anthranilate + diphosphate = 5-phospho-alpha-D-ribose 1-diphosphate + anthranilate [RHEA:11768]
Step 3 of 5: phosphoribosylanthranilate isomerase (EC 5.3.1.24); 1-(5-phosphoribosyl)-5-[(5-phosphoribosylamino)methylideneamino]imidazole-4-carboxamide isomerase (EC 5.3.1.16). Genes: priA (IPT68_09580, A0A7M2TDC1)
  N-(5-phospho-beta-D-ribosyl)anthranilate = 1-(2-carboxyphenylamino)-1-deoxy-D-ribulose 5-phosphate [RHEA:21540]
  1-(5-phospho-beta-D-ribosyl)-5-[(5-phospho-beta-D-ribosylamino)methylideneamino]imidazole-4-carboxamide = 5-[(5-phospho-1-deoxy-D-ribulos-1-ylimino)methylamino]-1-(5-phospho-beta-D-ribosyl)imidazole-4-carboxamide [RHEA:15469]
Step 4 of 5: indole-3-glycerol-phosphate synthase (EC 4.1.1.48). Genes: trpC (IPT68_09535, A0A7M2TBR6)
  1-(2-carboxyphenylamino)-1-deoxy-D-ribulose 5-phosphate + H(+) = (1S,2R)-1-C-(indol-3-yl)glycerol 3-phosphate + CO2 + H2O [RHEA:23476]
Step 5 of 5: tryptophan synthase (EC 4.2.1.20). Genes: trpA (IPT68_09520, A0A7M2TBL6), trpB (IPT68_09525, A0A7M2TEH1)
  (1S,2R)-1-C-(indol-3-yl)glycerol 3-phosphate + L-serine = D-glyceraldehyde 3-phosphate + L-tryptophan + H2O [RHEA:10532]

Pathway: L-tryptophan biosynthesis (amino-acid biosynthesis) in Streptomyces chromofuscus.
